# Base excision repair - Gaopeijia maritima
KEGG pathway gmt03410
Organism: Gaopeijia maritima (Prokaryotes > Bacteria > Gemmatimonadota > Gaopeijia)
Genes are placed on KEGG's reference pathway by orthology. The organism may not use every step.
Only part of this genome's gene assignments is listed here.
Class: Genetic Information Processing > Replication and repair

Base excision repair (BER) is the predominant DNA damage repair pathway for the processing of small base lesions, derived from oxidation and alkylation damages. BER is normally defined as DNA repair initiated by lesion-specific DNA glycosylases and completed by either of the two sub-pathways: short-patch BER where only one nucleotide is replaced and long-patch BER where 2-13 nucleotides are replaced. Each sub-pathway of BER relies on the formation of protein complexes that assemble at the site of the DNA lesion and facilitate repair in a coordinated fashion. This process of complex formation appears to provide an increase in specificity and efficiency to the BER pathway, thereby facilitating the maintenance of genome integrity by preventing the accumulation of highly toxic repair intermediates.

## Genes
- ligA (V3331_14165): DNA ligase (NAD+) [K01972; EC 6.5.1.2]
- polA (V3331_12920): DNA polymerase I [K02335; EC 2.7.7.7]
- mutY (V3331_13260): A/G-specific adenine glycosylase [K03575; EC 3.2.2.31]
- recJ (V3331_08265): single-stranded-DNA-specific exonuclease [K07462; EC 3.1.-.-]
- nth (V3331_17225): endonuclease III [K10773; EC 3.2.2.-, 4.2.99.18]
